GDP-alpha-D-mannose biosynthesis in Acinetobacter ursingii ANC 3649

Class: Nucleotide-sugar biosynthesis. Proteins placed by automatic annotation (unreviewed entries).

Sub-pathway: GDP-alpha-D-mannose from alpha-D-mannose 1-phosphate (GTP route)
Step 1 of 1: mannose-1-phosphate guanylyltransferase (EC 2.7.7.13). Genes: F942_00063 (N9DKA5)
  alpha-D-mannose 1-phosphate + GTP + H(+) = GDP-alpha-D-mannose + diphosphate [RHEA:15229]
